Organism: Lotus japonicus
Source: MapMan bin assignment (PLAZA 5.0)

Genes assigned to this bin (1):
- Lj2g0004520

MapMan bin: RNA processing > organelle machinery > pre-mRNA splicing > mitochondrial RNA splicing > splicing factor (MTL1)
Identifier: 16.11.4.2.5
Parent bin: RNA processing > organelle machinery > pre-mRNA splicing > mitochondrial RNA splicing
